Nucleotide metabolism > pyrimidines > de novo biosynthesis > carbamoyl phosphate synthetase heterodimer > small subunit
Brassica oleracea, MapMan bin assignment (PLAZA 5.0)

Identifier: 6.2.1.1.2
Parent bin: Nucleotide metabolism > pyrimidines > de novo biosynthesis > carbamoyl phosphate synthetase heterodimer

Genes assigned to this bin (2):
- BolC2t08726H
- BolC6t39404H
